A KEGG organism pathway
Organism: Candidatus Nitrosomarinus catalinensis (Prokaryotes > Archaea > Nitrososphaerota > Nitrosomarinus)
The steps and any description are KEGG's general ones. This genome's genes are matched to them by orthology.

## Genes
  NMSP_1467: phospho-N-acetylmuramoyl-pentapeptide-transferase [K02851; EC 2.7.8.33, 2.7.8.35]

Name of this pathway: O-Antigen repeat unit biosynthesis - Candidatus Nitrosomarinus catalinensis
KEGG pathway nct00542
Class: Metabolism > Glycan biosynthesis and metabolism

O-antigen is a repetitive glycan polymer synthesized as the most variable part in the lipopolysaccharide (LPS) biosynthesis (map00541). Structural diversity of O-antigen repeat units results from genetic diversity as summarized here for completely sequenced Escherichia coli genomes, many of which are for pathogenic strains.
